Pentose phosphate pathway in Scleropages formosus

Class: Carbohydrate degradation. Proteins placed by automatic annotation (unreviewed entries).

Sub-pathway: D-ribose 5-phosphate from D-ribulose 5-phosphate (non-oxidative stage)
Step 1 of 1: ribose-5-phosphate isomerase (EC 5.3.1.6). Genes: rpia (A0A8C9TWG9)
  aldehydo-D-ribose 5-phosphate = D-ribulose 5-phosphate [RHEA:14657]

Sub-pathway: D-glyceraldehyde 3-phosphate and beta-D-fructose 6-phosphate from D-ribose 5-phosphate and D-xylulose 5-phosphate (non-oxidative stage)
Step 2 of 3: transaldolase (EC 2.2.1.2). Genes: taldo1 (A0A8C9RNF6)
  D-sedoheptulose 7-phosphate + D-glyceraldehyde 3-phosphate = D-erythrose 4-phosphate + beta-D-fructose 6-phosphate [RHEA:17053]

Sub-pathway: D-ribulose 5-phosphate from D-glucose 6-phosphate (oxidative stage)
Step 1 of 3: glucose-6-phosphate dehydrogenase (NADP(+)) (EC 1.1.1.49); glucose-6-phosphate dehydrogenase [NAD(P)(+)] (EC 1.1.1.363). Genes: LOC108939067 (A0A8C9QZB1), g6pd (A0A8C9RU92)
  D-glucose 6-phosphate + NADP(+) = 6-phospho-D-glucono-1,5-lactone + NADPH + H(+) [RHEA:15841]
Step 2 of 3: 6-phosphogluconolactonase (EC 3.1.1.31). Genes: pgls (A0A8C9SMM6)
  6-phospho-D-glucono-1,5-lactone + H2O = 6-phospho-D-gluconate + H(+) [RHEA:12556]

Not placed at a step:
Other members. Genes: rpia (A0A8C9RCY2), h6pd (A0A8C9RGQ5)
